# Plant reproduction > flowering > autonomous floral-promotion pathway

Organism: Solanum lycopersicum
Source: MapMan bin assignment (MapMan store resource 539)

Plant reproduction > flowering > autonomous floral-promotion pathway > flowering time factor (FCA/SSF) (2):
- LOC101263627 (flowering time control protein FCA)
- LOC101267262 (flowering time control protein FCA)

Plant reproduction > flowering > autonomous floral-promotion pathway > flowering time factor (FLK) (3):
Solyc06g084000, Solyc01g097010, Solyc09g066120

Plant reproduction > flowering > autonomous floral-promotion pathway > flowering time factor (FY) (1):
- Solyc08g067040

Plant reproduction > flowering > autonomous floral-promotion pathway > flowering time factor (FVE) (1):
LOC101267299

Plant reproduction > flowering > autonomous floral-promotion pathway > flowering time factor (FLD) (1):
LOC101267859

Plant reproduction > flowering > autonomous floral-promotion pathway > flowering time factor (LD) (2):
Solyc09g074690, Solyc09g074730

Identifier: 28.1.2
Parent bin: Plant reproduction > flowering
Child terms with annotated genes: Plant reproduction > flowering > autonomous floral-promotion pathway > flowering time factor (FCA/SSF) (2); Plant reproduction > flowering > autonomous floral-promotion pathway > flowering time factor (FLK) (3); Plant reproduction > flowering > autonomous floral-promotion pathway > flowering time factor (FY) (1); Plant reproduction > flowering > autonomous floral-promotion pathway > flowering time factor (FVE) (1); Plant reproduction > flowering > autonomous floral-promotion pathway > flowering time factor (FLD) (1); Plant reproduction > flowering > autonomous floral-promotion pathway > flowering time factor (LD) (2)
